Organism: Hordeum vulgare
Source: MapMan bin assignment (PLAZA 5.0)

Genes assigned to this bin (1):
- Horvu_MOREX_2H01G403400

MapMan bin: Protein biosynthesis > ribosome biogenesis > small ribosomal subunit (SSU) > SSU proteome > component RPS8
Identifier: 17.1.3.1.9
Parent bin: Protein biosynthesis > ribosome biogenesis > small ribosomal subunit (SSU) > SSU proteome
